Organism: Spirodela polyrhiza
Source: MapMan bin assignment (MapMan store resource 545)

Genes assigned to this bin (1):
- spipo3g0090700

MapMan bin: Carbohydrate metabolism > oxidative pentose phosphate pathway > non-oxidative phase > ribose 5-phosphate isomerase
Identifier: 3.9.2.1
Parent bin: Carbohydrate metabolism > oxidative pentose phosphate pathway > non-oxidative phase
